XMP biosynthesis via de novo pathway in Carnobacterium alterfunditum

Class: Purine metabolism. Proteins placed by automatic annotation (unreviewed entries).

Sub-pathway: XMP from IMP
Step 1 of 1: IMP dehydrogenase (EC 1.1.1.205). Genes: guaB (SAMN05878443_0437, A0A1N6F6Z4)
  IMP + NAD(+) + H2O = XMP + NADH + H(+) [RHEA:11708]
